A KEGG organism pathway
Organism: Achromobacter seleniivolatilans (Prokaryotes > Bacteria > Betaproteobacteria > Achromobacter)
Derived from the reference map by orthology, which does not show that the pathway is active here.

## Reaction sequence 1 (genes listed for only part of it)
(1) Phenylacetic acid => Phenylacetyl-CoA. ATP + Phenylacetic acid + CoA <=> AMP + Diphosphate + Phenylacetyl-CoA (R02539, EC 6.2.1.30). Catalysed by phenylacetate-CoA ligase: paaK (RAS12_14310).
(2) Phenylacetyl-CoA => 2-(1,2-Epoxy-1,2-dihydrophenyl)acetyl-CoA. Phenylacetyl-CoA + Oxygen + NADPH + H+ <=> 2-(1,2-Epoxy-1,2-dihydrophenyl)acetyl-CoA + H2O + NADP+ (R09838, EC 1.14.13.149). Catalysed by ring-1,2-phenylacetyl-CoA epoxidase subunit PaaA: paaA (RAS12_14350); ring-1,2-phenylacetyl-CoA epoxidase subunit PaaB: paaB (RAS12_14345); ring-1,2-phenylacetyl-CoA epoxidase subunit PaaC: paaC (RAS12_14340); ring-1,2-phenylacetyl-CoA epoxidase subunit PaaD: paaD (RAS12_14335); ring-1,2-phenylacetyl-CoA epoxidase subunit PaaE: paaE (RAS12_14330).
(3) 2-(1,2-Epoxy-1,2-dihydrophenyl)acetyl-CoA <=> 2-Oxepin-2(3H)-ylideneacetyl-CoA (R09837, EC 5.3.3.18). Catalysed by 2-(1,2-epoxy-1,2-dihydrophenyl)acetyl-CoA isomerase: paaG (RAS12_14320), paaG (RAS12_17575).
(4) 2-Oxepin-2(3H)-ylideneacetyl-CoA => 3-Oxo-5,6-dehydrosuberyl-CoA semialdehyde. Reaction R09836. No gene is listed for this step.
(5) 3-Oxo-5,6-dehydrosuberyl-CoA semialdehyde => 3-Oxo-5,6-dehydrosuberyl-CoA. Reaction R09820. No gene is listed for this step.
(6) 3-Oxo-5,6-dehydrosuberyl-CoA => 5-Carboxy-2-pentenoyl-CoA. 3-Oxo-5,6-dehydrosuberyl-CoA + CoA <=> 5-Carboxy-2-pentenoyl-CoA + Acetyl-CoA (R09839, EC 2.3.1.223). Catalysed by 2-(1,2-epoxy-1,2-dihydrophenyl)acetyl-CoA isomerase: paaG.
(7) 5-Carboxy-2-pentenoyl-CoA => (3S)-3-Hydroxyadipyl-CoA. 5-Carboxy-2-pentenoyl-CoA + H2O <=> (3S)-3-Hydroxyadipyl-CoA (R06942, EC 4.2.1.17). Catalysed by enoyl-CoA hydratase: RAS12_19940.
(8) (3S)-3-Hydroxyadipyl-CoA => 3-Oxoadipyl-CoA. (3S)-3-Hydroxyadipyl-CoA + NAD+ <=> 3-Oxoadipyl-CoA + NADH + H+ (R06941, EC 1.1.1.157). Catalysed by 3-hydroxybutyryl-CoA dehydrogenase: RAS12_10520, RAS12_19760, RAS12_25035.
(9) 3-Oxoadipyl-CoA => Succinyl-CoA. Reaction R00829. No gene is listed for this step.

## Further reactions
trans-Cinnamate => cis-3-(3-Carboxyethenyl)-3,5-cyclohexadiene-1,2-diol. trans-Cinnamate + Oxygen + NADH + H+ <=> cis-3-(3-Carboxyethenyl)-3,5-cyclohexadiene-1,2-diol + NAD+ (R06783, EC 1.14.12.19). Catalysed by 3-phenylpropionate/trans-cinnamate dioxygenase ferredoxin reductase component: RAS12_25475.
trans-3-Hydroxycinnamate => trans-2,3-Dihydroxycinnamate. trans-3-Hydroxycinnamate + Oxygen + NADH + H+ <=> trans-2,3-Dihydroxycinnamate + H2O + NAD+ (R06787, EC 1.14.13.127). Catalysed by 3-(3-hydroxy-phenyl)propionate hydroxylase: RAS12_17760, RAS12_26510.
3-(3-Hydroxyphenyl)propanoic acid => 3-(2,3-Dihydroxyphenyl)propanoate. 3-(3-Hydroxyphenyl)propanoic acid + Oxygen + NADH + H+ <=> 3-(2,3-Dihydroxyphenyl)propanoate + H2O + NAD+ (R06786, EC 1.14.13.127). Catalysed by 3-(3-hydroxy-phenyl)propionate hydroxylase: RAS12_17760, RAS12_26510.
Phenylpropanoate => cis-3-(Carboxy-ethyl)-3,5-cyclo-hexadiene-1,2-diol. Phenylpropanoate + Oxygen + NADH + H+ <=> cis-3-(Carboxy-ethyl)-3,5-cyclo-hexadiene-1,2-diol + NAD+ (R06782, EC 1.14.12.19). Catalysed by 3-phenylpropionate/trans-cinnamate dioxygenase ferredoxin reductase component: RAS12_25475.
Phenylacetyl-CoA => Phenylacetic acid. Phenylacetyl-CoA + H2O <=> Phenylacetic acid + CoA (R09840, EC 3.1.2.-). Catalysed by acyl-CoA thioesterase: paaI (RAS12_14315).
Phenylpyruvate <=> L-Phenylalanine. L-Phenylalanine + 2-Oxoglutarate <=> Phenylpyruvate + L-Glutamate (R00694, EC 2.6.1.1, 2.6.1.57, 2.6.1.9). Catalysed by aspartate aminotransferase: RAS12_05220, RAS12_07935, RAS12_08385; histidinol-phosphate aminotransferase: hisC (RAS12_12310), hisC (RAS12_14555), hisC (RAS12_20795); aromatic-amino-acid transaminase: RAS12_00320, RAS12_03315.
D-Phenylalanine => Phenylpyruvate. D-Phenylalanine + H2O + Quinone <=> Phenylpyruvate + Ammonia + Hydroquinone (R01374, EC 1.4.5.1). Catalysed by D-amino-acid dehydrogenase: RAS12_02015, RAS12_05555, RAS12_11030, RAS12_12460, RAS12_19295.
Phenylpyruvate => 2-Hydroxyphenylacetate. Phenylpyruvate + Oxygen <=> 2-Hydroxyphenylacetate + CO2 (R01372, EC 1.13.11.27). Catalysed by 4-hydroxyphenylpyruvate dioxygenase: hppD (RAS12_18200).
Phenylacetaldehyde <=> Phenylacetic acid. Phenylacetaldehyde + NAD+ + H2O <=> Phenylacetic acid + NADH + H+ (R02536, EC 1.2.1.39). Catalysed by phenylacetaldehyde dehydrogenase: RAS12_12605.
D-Phenylalanine <=> Phenylpyruvate. D-Phenylalanine + 2-Oxoglutarate <=> Phenylpyruvate + D-Glutamate (R01582, EC 2.6.1.21). Catalysed by D-alanine transaminase: RAS12_22660.
2-Phenylacetamide => Phenylacetic acid. 2-Phenylacetamide + H2O <=> Phenylacetic acid + Ammonia (R02540, EC 3.5.1.4). Catalysed by amidase: RAS12_03750, RAS12_04585, RAS12_12875, RAS12_29905.

This pathway is Phenylalanine metabolism - Achromobacter seleniivolatilans.
KEGG pathway asel00360
Class: Metabolism > Amino acid metabolism
